A KEGG organism pathway
Organism: Pseudomonas bijieensis (Prokaryotes > Bacteria > other Gammaproteobacteria > Pseudomonas)
Projected from a reference pathway through KEGG orthologs, so not all of it need apply to this organism.

Reaction sequence 1 (genes listed for only part of it)
Step 1: Acetyl-CoA + Oxaloacetate <=> Citrate. Citrate + CoA <=> Acetyl-CoA + H2O + Oxaloacetate (R00351, EC 2.3.3.1, 2.3.3.5). Catalysed by citrate synthase: gltA (GN234_26355); 2-methylcitrate synthase: prpC (GN234_27390).
Step 2: Citrate <=> cis-Aconitate. Citrate <=> cis-Aconitate + H2O (R01325, EC 4.2.1.3). Catalysed by aconitate hydratase: acnA (GN234_08860); aconitate hydratase 2 / 2-methylisocitrate dehydratase: acnB (GN234_05690).
Step 3: cis-Aconitate <=> Isocitrate. Isocitrate <=> cis-Aconitate + H2O (R01900, EC 4.2.1.3). Catalysed by aconitate hydratase: acnA; aconitate hydratase 2 / 2-methylisocitrate dehydratase: acnB.
Step 4: Isocitrate => Glyoxylate. Isocitrate <=> Succinate + Glyoxylate (R00479, EC 4.1.3.1). Catalysed by isocitrate/methylisocitrate lyase: aceA (GN234_29065).
Step 5: Acetyl-CoA + Glyoxylate <=> (S)-Malate. (S)-Malate + CoA <=> Acetyl-CoA + H2O + Glyoxylate (R00472, EC 2.3.3.9). Catalysed by malate synthase: GN234_20845.
Step 6: (S)-Malate <=> Oxaloacetate. Reaction R00342. No gene is listed for this step.

Further reactions
  Acetyl-CoA => Acetoacetyl-CoA. 2 Acetyl-CoA <=> CoA + Acetoacetyl-CoA (R00238, EC 2.3.1.9). Catalysed by acetyl-CoA C-acetyltransferase: GN234_02720, GN234_07625, GN234_14755, GN234_27105.
  (R)-3-Hydroxybutanoyl-CoA => Crotonoyl-CoA. (R)-3-Hydroxybutanoyl-CoA <=> Crotonoyl-CoA + H2O (R03027, EC 4.2.1.55). Catalysed by 3-hydroxybutyryl-CoA dehydratase: GN234_11745.
  2-Phosphoglycolate => Glycolate. 2-Phosphoglycolate + H2O <=> Glycolate + Orthophosphate (R01334, EC 3.1.3.18). Catalysed by phosphoglycolate phosphatase: GN234_21160, GN234_26840.
  Glycolate + Oxygen <=> Glyoxylate + Hydrogen peroxide (R00475, EC 1.1.3.15). Catalysed by glycolate dehydrogenase FAD-linked subunit: glcD (GN234_28285); glycolate dehydrogenase FAD-binding subunit: glcE (GN234_28280); glycolate dehydrogenase iron-sulfur subunit: glcF (GN234_28275).
  Hydrogen peroxide => Oxygen. 2 Hydrogen peroxide <=> Oxygen + 2 H2O (R00009, EC 1.11.1.6). Catalysed by catalase: GN234_08045, katE (GN234_18210), GN234_21525, GN234_22440.
  Glyoxylate + L-Glutamate => 2-Oxoglutarate + Glycine. Glycine + 2-Oxoglutarate <=> Glyoxylate + L-Glutamate (R00372, EC 2.6.1.-). Catalysed by 2-aminoadipate transaminase: GN234_26175.
  Glyoxylate => Glycine. L-Alanine + Glyoxylate <=> Pyruvate + Glycine (R00369, EC 2.6.1.-). Catalysed by 2-aminoadipate transaminase: GN234_26175.
  Glycine => L-Serine. 5,10-Methylenetetrahydrofolate + Glycine + H2O <=> Tetrahydrofolate + L-Serine (R00945, EC 2.1.2.1). Catalysed by glycine hydroxymethyltransferase: GN234_20715, GN234_22495, GN234_23545.
  Hydroxypyruvate => D-Glycerate. D-Glycerate + NAD+ <=> Hydroxypyruvate + NADH + H+ (R01388, EC 1.1.1.29, 1.1.1.81). Catalysed by glycerate dehydrogenase: GN234_13500; glyoxylate/hydroxypyruvate/2-ketogluconate reductase: GN234_23605; glyoxylate/hydroxypyruvate reductase: GN234_29480.
  Hydroxypyruvate => D-Glycerate. D-Glycerate + NADP+ <=> Hydroxypyruvate + NADPH + H+ (R01392, EC 1.1.1.79, 1.1.1.81). Catalysed by glyoxylate/hydroxypyruvate/2-ketogluconate reductase: GN234_23605; glyoxylate/hydroxypyruvate reductase: GN234_29480.
  Glycine => Ammonia. Glycine + Tetrahydrofolate + NAD+ <=> 5,10-Methylenetetrahydrofolate + Ammonia + CO2 + NADH + H+ (R01221, EC 1.4.1.27). Catalysed by glycine cleavage system P protein (glycine dehydrogenase): gcvP (GN234_24875); dihydrolipoyl dehydrogenase: lpdA (GN234_18580), lpdA (GN234_26390); glycine cleavage system T protein (aminomethyltransferase): gcvT (GN234_19605), gcvT (GN234_24865); glycine cleavage system H protein: gcvH (GN234_19610), gcvH (GN234_24880).
  Glyoxylate => 2-Hydroxy-3-oxopropanoate. 2 Glyoxylate <=> 2-Hydroxy-3-oxopropanoate + CO2 (R00013, EC 4.1.1.47). Catalysed by tartronate-semialdehyde synthase: gcl (GN234_26300).
  Formate <=> CO2. Formate + NAD+ <=> H+ + CO2 + NADH (R00519, EC 1.17.1.9). Catalysed by formate dehydrogenase major subunit: fdhF (GN234_01745); formate dehydrogenase iron-sulfur subunit: GN234_01740; formate dehydrogenase subunit delta: GN234_01750; formate dehydrogenase subunit gamma: GN234_01735.
  Glycolate <=> Glyoxylate. Glycolate + NADP+ <=> Glyoxylate + NADPH + H+ (R00465, EC 1.1.1.79). Catalysed by glyoxylate/hydroxypyruvate/2-ketogluconate reductase: GN234_23605; glyoxylate/hydroxypyruvate reductase: GN234_29480.
  Glycolate => Glyoxylate. Glycolate + Acceptor <=> Glyoxylate + Reduced acceptor (R00476, EC 1.1.99.14). Catalysed by glycolate dehydrogenase FAD-linked subunit: glcD; glycolate dehydrogenase FAD-binding subunit: glcE; glycolate dehydrogenase iron-sulfur subunit: glcF.
  Glycolate <=> Glyoxylate. Glycolate + NAD+ <=> Glyoxylate + NADH + H+ (R00717, EC 1.1.1.29). Catalysed by glycerate dehydrogenase: GN234_13500.
  L-Glutamate => L-Glutamine. ATP + L-Glutamate + Ammonia <=> ADP + Orthophosphate + L-Glutamine (R00253, EC 6.3.1.2). Catalysed by glutamine synthetase: glnT (GN234_06180), GN234_07935, GN234_11025, glnA (GN234_16310), GN234_19715, GN234_19725, GN234_25530.
  Hydroxypyruvate <=> 2-Hydroxy-3-oxopropanoate (R01394, EC 5.3.1.22). Catalysed by hydroxypyruvate isomerase: hyi (GN234_26295), GN234_29575.
  D-Glycerate <=> 2-Hydroxy-3-oxopropanoate. D-Glycerate + NAD+ <=> 2-Hydroxy-3-oxopropanoate + NADH + H+ (R01745, EC 1.1.1.60). Catalysed by 2-hydroxy-3-oxopropionate reductase: GN234_26290.
  D-Glycerate <=> 2-Hydroxy-3-oxopropanoate. D-Glycerate + NADP+ <=> 2-Hydroxy-3-oxopropanoate + NADPH + H+ (R01747, EC 1.1.1.60). Catalysed by 2-hydroxy-3-oxopropionate reductase: GN234_26290.
  D-Glycerate => 2-Phospho-D-glycerate. D-Glycerate + ATP <=> 2-Phospho-D-glycerate + ADP (R08572, EC 2.7.1.165). Catalysed by glycerate 2-kinase: GN234_06370; glycerate 2-kinase: GN234_26285.
  Acetate => Acetyl-CoA. ATP + Acetate + CoA <=> AMP + Diphosphate + Acetyl-CoA (R00235, EC 6.2.1.1). Catalysed by acetyl-CoA synthetase: GN234_02710, acs (GN234_22820), acs (GN234_25340).
  4-Hydroxy-2-oxoglutarate <=> Pyruvate + Glyoxylate (R00470, EC 4.1.3.42). Catalysed by 2-dehydro-3-deoxyphosphogluconate aldolase / (4S)-4-hydroxy-2-oxoglutarate aldolase: GN234_11780.
  N-Formylderivatives => Formate. N-Formyl-L-glutamate + H2O <=> Formate + L-Glutamate (R00525, EC 3.5.1.68). Catalysed by N-formylglutamate deformylase: hutG (GN234_16195).
  N-Formylderivatives => Formate. 10-Formyltetrahydrofolate + H2O <=> Formate + Tetrahydrofolate (R00944, EC 3.5.1.10). Catalysed by formyltetrahydrofolate deformylase: purU (GN234_06135), purU (GN234_06190), purU (GN234_20740), purU (GN234_24635).
  meso-Tartaric acid <=> 2-Hydroxy-3-oxosuccinate. meso-Tartaric acid + NAD+ <=> 2-Hydroxy-3-oxosuccinate + NADH + H+ (R02545, EC 1.1.1.93). Catalysed by tartrate dehydrogenase/decarboxylase / D-malate dehydrogenase: GN234_29465.
  (R,R)-Tartaric acid <=> 2-Hydroxy-3-oxosuccinate. (R,R)-Tartaric acid + NAD+ <=> 2-Hydroxy-3-oxosuccinate + NADH + H+ (R06180, EC 1.1.1.93). Catalysed by tartrate dehydrogenase/decarboxylase / D-malate dehydrogenase: GN234_29465.

Name of this pathway: Glyoxylate and dicarboxylate metabolism - Pseudomonas bijieensis
KEGG pathway pbz00630
Class: Metabolism > Carbohydrate metabolism

Modules complete in this genome
  Glycine cleavage system (M00621)
